Clusters of the STRING functional association network
Organism: Oryza sativa Japonica Group

GTP diphosphokinase activity, and Strictosidine synthase: A0A0P0XGE4, Q0D4Q6_ORYSJ, Q0DNI8_ORYSJ, CRSH1, Q6Z8S2_ORYSJ, Q8H3A4_ORYSJ
Mixed, incl. tRNA dimethylallyltransferase activity, and GTP binding domain: A0A0N7KQR1, A0A0P0V3Q9, A0A0P0W4L9, A0A0P0WGW5, A0A0P0WYM0, A0A0P0X3E8, A0A0P0XA81, A0A0P0XG80, A0A0P0XMQ9, A0A0P0XTM5, OsJ_024448, B7EFL6_ORYSJ, OJ1781_H11.13, B9FZC4_ORYSJ, Q0DNW7_ORYSJ, Q0DNY0_ORYSJ, OsJ_010020, Q0DW28_ORYSJ, PUS7_ORYSJ, Q0ITX2_ORYSJ, PUS3_ORYSJ, Q0JAB9_ORYSJ, Q0JD33_ORYSJ, Q0JJF5_ORYSJ, Q10F15_ORYSJ, Q10L50_ORYSJ, Q10PJ0_ORYSJ, PUS1_ORYSJ, OsJ_34478, Q2R1U5_ORYSJ, Q338C6_ORYSJ, Q339F4_ORYSJ, Q33B43_ORYSJ, OsIPT8, OsIPT3, OsIPT2, Q53KJ1_ORYSJ, Q5JM78_ORYSJ, Q5JN17_ORYSJ, OsJ_22675, Q656A4_ORYSJ, Q67W16_ORYSJ, P0414D03.35, Q69NK1_ORYSJ, OsIPT4, P0560C03.14, Q6L4W6_ORYSJ, Q6YU50_ORYSJ, OsIPT5, Q6ZJ99_ORYSJ, Q6ZJE6_ORYSJ, Q75KG9_ORYSJ, Q84TX8_ORYSJ, Q84VE3_ORYSJ, OBGC2_ORYSJ, Q8LHV0_ORYSJ
Mixed, incl. Pseudouridine synthase, RsuA/RluA-like, and Alpha/beta knot methyltransferases: A0A0N7KQR1, A0A0P0V3Q9, A0A0P0W4L9, A0A0P0WYM0, A0A0P0XA81, A0A0P0XTM5, OsJ_024448, B7EFL6_ORYSJ, OJ1781_H11.13, Q0DNW7_ORYSJ, OsJ_010020, Q0DW28_ORYSJ, PUS7_ORYSJ, Q0ITX2_ORYSJ, PUS3_ORYSJ, Q0JAB9_ORYSJ, Q0JD33_ORYSJ, Q0JJF5_ORYSJ, Q10F15_ORYSJ, Q10PJ0_ORYSJ, PUS1_ORYSJ, OsJ_34478, Q338C6_ORYSJ, Q339F4_ORYSJ, Q33B43_ORYSJ, Q53KJ1_ORYSJ, Q5JM78_ORYSJ, OsJ_22675, Q656A4_ORYSJ, Q67W16_ORYSJ, P0414D03.35, Q69NK1_ORYSJ, Q6L4W6_ORYSJ, Q6ZJ99_ORYSJ, Q6ZJE6_ORYSJ, Q75KG9_ORYSJ, Q84TX8_ORYSJ, Q84VE3_ORYSJ
Mixed, incl. Pseudouridine synthase, RsuA/RluA-like, and SpoU rRNA Methylase family: A0A0N7KQR1, A0A0P0V3Q9, A0A0P0W4L9, A0A0P0WYM0, A0A0P0XA81, A0A0P0XTM5, OsJ_024448, B7EFL6_ORYSJ, OJ1781_H11.13, OsJ_010020, Q0DW28_ORYSJ, PUS7_ORYSJ, PUS3_ORYSJ, Q0JJF5_ORYSJ, Q10F15_ORYSJ, Q10PJ0_ORYSJ, PUS1_ORYSJ, Q33B43_ORYSJ, Q53KJ1_ORYSJ, Q5JM78_ORYSJ, OsJ_22675, Q656A4_ORYSJ, Q67W16_ORYSJ, P0414D03.35, Q69NK1_ORYSJ, Q6L4W6_ORYSJ, Q6ZJ99_ORYSJ, Q6ZJE6_ORYSJ, Q75KG9_ORYSJ, Q84TX8_ORYSJ, Q84VE3_ORYSJ
Mixed, incl. Pseudouridine synthase, RsuA/RluA-like, and SpoU rRNA Methylase family: A0A0P0W4L9, OsJ_024448, B7EFL6_ORYSJ, OsJ_010020, Q0DW28_ORYSJ, PUS7_ORYSJ, PUS3_ORYSJ, Q0JJF5_ORYSJ, Q10F15_ORYSJ, Q10PJ0_ORYSJ, PUS1_ORYSJ, Q33B43_ORYSJ, Q53KJ1_ORYSJ, Q5JM78_ORYSJ, OsJ_22675, Q67W16_ORYSJ, P0414D03.35, Q6L4W6_ORYSJ, Q6ZJE6_ORYSJ, Q75KG9_ORYSJ, Q84TX8_ORYSJ
Mixed, incl. Enzyme-directed rRNA pseudouridine synthesis, and SpoU rRNA Methylase family: OsJ_024448, B7EFL6_ORYSJ, Q0DW28_ORYSJ, PUS7_ORYSJ, PUS3_ORYSJ, Q0JJF5_ORYSJ, Q10F15_ORYSJ, Q10PJ0_ORYSJ, Q53KJ1_ORYSJ, Q5JM78_ORYSJ, OsJ_22675, Q67W16_ORYSJ, P0414D03.35, Q6L4W6_ORYSJ, Q6ZJE6_ORYSJ, Q84TX8_ORYSJ
Mixed, incl. SpoU rRNA Methylase family, and Enzyme-directed rRNA pseudouridine synthesis: OsJ_024448, B7EFL6_ORYSJ, Q0DW28_ORYSJ, PUS3_ORYSJ, Q10F15_ORYSJ, Q53KJ1_ORYSJ, Q5JM78_ORYSJ, P0414D03.35, Q6L4W6_ORYSJ, Q6ZJE6_ORYSJ, Q84TX8_ORYSJ
Mixed, incl. Pseudouridine synthase, TruD, and Protein Iojap/ribosomal silencing factor RsfS: B7EFL6_ORYSJ, Q10F15_ORYSJ, Q53KJ1_ORYSJ, Q5JM78_ORYSJ, Q6L4W6_ORYSJ
Mixed, incl. KH domain, and Positive regulation of tetrapyrrole metabolic process: A0A0N7KQR1, A0A0P0V3Q9, A0A0P0WYM0, OJ1781_H11.13, Q656A4_ORYSJ, Q69NK1_ORYSJ, Q6ZJ99_ORYSJ
Methylthiotransferase, and Tetrapyrrole methylase: Q0DNW7_ORYSJ, Q0JAB9_ORYSJ, Q0JD33_ORYSJ, OsJ_34478, Q338C6_ORYSJ
tRNA dimethylallyltransferase activity, and GTPase HflX: A0A0P0X3E8, A0A0P0XG80, A0A0P0XMQ9, B9FZC4_ORYSJ, Q0DNY0_ORYSJ, Q10L50_ORYSJ, Q2R1U5_ORYSJ, OsIPT8, OsIPT3, OsIPT2, Q5JN17_ORYSJ, OsIPT4, P0560C03.14, Q6YU50_ORYSJ, OsIPT5, Q8LHV0_ORYSJ
Mixed, incl. Cofactor assembly of complex C subunit B, CCB2/CCB4, and Tify domain binding domain: A0A0N7KIL7, A0A0P0VW53, A0A0P0W7M6, B7EDI5_ORYSJ, Q7XMP9_ORYSJ
Dimethylallyltransferase, and GTPase HflX: A0A0P0X3E8, A0A0P0XG80, A0A0P0XMQ9, Q10L50_ORYSJ, Q2R1U5_ORYSJ, OsIPT8, OsIPT3, OsIPT2, OsIPT4, P0560C03.14, Q8LHV0_ORYSJ
Dimethylallyltransferase, and Cytokinin biosynthetic process: A0A0P0XG80, A0A0P0XMQ9, OsIPT8, OsIPT2, OsIPT4, P0560C03.14
Mixed, incl. Heat shock protein 70 family, and Heat shock protein DnaJ, cysteine-rich domain: A0A0N7KML3, A0A0N7KSJ6, A0A0P0UXD4, A0A0P0UZ90, A0A0P0V6T7, A0A0P0VVB5, A0A0P0VVU9, A0A0P0W7F2, A0A0P0WEX6, A0A0P0WLE7, A0A0P0WX25, A0A0P0XEL4, A0A0P0XJY5, A0A0P0XM04, A0A0P0Y5J2, A0A0P0YBH9, A0A0P0YD84, B9G4B3_ORYSJ, C7IYT3_ORYSJ, DJA7B, DJA8, Q0DJB9_ORYSJ, Q0IU43_ORYSJ, Q0J0F7_ORYSJ, DJA6, Q10BD0_ORYSJ, ERDJ3A, Q10NA1_ORYSJ, Q10NA5_ORYSJ, Q10NA9_ORYSJ, Q10NF0_ORYSJ, Q10NL9_ORYSJ, Q10PW8_ORYSJ, Q10SR3_ORYSJ, Q2QV45_ORYSJ, Q2QX63_ORYSJ, Q2R9K4_ORYSJ, Q53NM9_ORYSJ, Q5KQJ9_ORYSJ, Q5ZBN6_ORYSJ, Q60DG8_ORYSJ, Q69TV0_ORYSJ, P0650H04.34, Q6F3B0_ORYSJ, Q6L4S6_ORYSJ, BIP5, BIP1, Q6Z7L1_ORYSJ, Q6Z899_ORYSJ, Q6ZFX8_ORYSJ, Q75M28_ORYSJ, Q84PD0_ORYSJ, Q852A6_ORYSJ, Q8RYF9_ORYSJ, Q8S0V9_ORYSJ, Q9AQZ5_ORYSJ
Mixed, incl. Heat shock protein 70 family, and Chaperone DnaJ: A0A0N7KML3, A0A0N7KSJ6, A0A0P0UXD4, A0A0P0UZ90, A0A0P0V6T7, A0A0P0VVB5, A0A0P0VVU9, A0A0P0W7F2, A0A0P0WEX6, A0A0P0WX25, A0A0P0XEL4, A0A0P0XJY5, A0A0P0Y5J2, A0A0P0YBH9, B9G4B3_ORYSJ, C7IYT3_ORYSJ, DJA7B, DJA8, Q0DJB9_ORYSJ, Q0IU43_ORYSJ, Q0J0F7_ORYSJ, DJA6, Q10BD0_ORYSJ, ERDJ3A, Q10NA1_ORYSJ, Q10NA5_ORYSJ, Q10NA9_ORYSJ, Q10NF0_ORYSJ, Q10NL9_ORYSJ, Q10PW8_ORYSJ, Q10SR3_ORYSJ, Q2QV45_ORYSJ, Q2QX63_ORYSJ, Q53NM9_ORYSJ, Q5KQJ9_ORYSJ, Q60DG8_ORYSJ, Q69TV0_ORYSJ, P0650H04.34, Q6F3B0_ORYSJ, Q6L4S6_ORYSJ, BIP5, BIP1, Q6Z7L1_ORYSJ, Q6Z899_ORYSJ, Q6ZFX8_ORYSJ, Q75M28_ORYSJ, Q84PD0_ORYSJ, Q852A6_ORYSJ, Q8RYF9_ORYSJ, Q9AQZ5_ORYSJ
Mixed, incl. Heat shock protein 70 family, and Chaperone DnaJ: A0A0N7KML3, A0A0P0UZ90, A0A0P0V6T7, A0A0P0VVB5, A0A0P0VVU9, A0A0P0W7F2, A0A0P0WEX6, A0A0P0WX25, A0A0P0XEL4, A0A0P0XJY5, A0A0P0Y5J2, A0A0P0YBH9, B9G4B3_ORYSJ, C7IYT3_ORYSJ, DJA7B, DJA8, Q0DJB9_ORYSJ, Q0IU43_ORYSJ, Q0J0F7_ORYSJ, DJA6, ERDJ3A, Q10NA1_ORYSJ, Q10NA5_ORYSJ, Q10NA9_ORYSJ, Q10NF0_ORYSJ, Q10NL9_ORYSJ, Q10PW8_ORYSJ, Q10SR3_ORYSJ, Q2QV45_ORYSJ, Q2QX63_ORYSJ, Q5KQJ9_ORYSJ, Q60DG8_ORYSJ, Q69TV0_ORYSJ, P0650H04.34, Q6L4S6_ORYSJ, BIP5, BIP1, Q6Z7L1_ORYSJ, Q6Z899_ORYSJ, Q6ZFX8_ORYSJ, Q75M28_ORYSJ, Q84PD0_ORYSJ, Q852A6_ORYSJ, Q9AQZ5_ORYSJ
Mixed, incl. Heat shock protein 70 family, and Nucleotide exchange factor Fes1: A0A0N7KML3, A0A0P0UZ90, A0A0P0V6T7, A0A0P0VVU9, A0A0P0W7F2, A0A0P0WEX6, A0A0P0WX25, A0A0P0XEL4, A0A0P0XJY5, A0A0P0Y5J2, A0A0P0YBH9, B9G4B3_ORYSJ, C7IYT3_ORYSJ, DJA7B, Q0DJB9_ORYSJ, Q0J0F7_ORYSJ, ERDJ3A, Q10NA1_ORYSJ, Q10NA9_ORYSJ, Q10NF0_ORYSJ, Q10NL9_ORYSJ, Q10PW8_ORYSJ, Q10SR3_ORYSJ, Q2QX63_ORYSJ, Q5KQJ9_ORYSJ, Q60DG8_ORYSJ, Q69TV0_ORYSJ, P0650H04.34, Q6L4S6_ORYSJ, BIP5, BIP1, Q6Z7L1_ORYSJ, Q6ZFX8_ORYSJ, Q75M28_ORYSJ, Q84PD0_ORYSJ, Q852A6_ORYSJ, Q9AQZ5_ORYSJ
Mixed, incl. Heat shock protein 70 family, and Nucleotide exchange factor Fes1: A0A0N7KML3, A0A0P0UZ90, A0A0P0VVU9, A0A0P0W7F2, A0A0P0WEX6, A0A0P0WX25, A0A0P0XEL4, A0A0P0XJY5, A0A0P0Y5J2, A0A0P0YBH9, B9G4B3_ORYSJ, C7IYT3_ORYSJ, Q0J0F7_ORYSJ, Q10NA9_ORYSJ, Q10NF0_ORYSJ, Q10NL9_ORYSJ, Q10PW8_ORYSJ, Q10SR3_ORYSJ, Q2QX63_ORYSJ, Q5KQJ9_ORYSJ, Q60DG8_ORYSJ, Q69TV0_ORYSJ, P0650H04.34, Q6L4S6_ORYSJ, BIP5, Q6Z7L1_ORYSJ, Q6ZFX8_ORYSJ, Q75M28_ORYSJ, Q852A6_ORYSJ, Q9AQZ5_ORYSJ
Mixed, incl. Hsp70 protein, and Chaperone DnaK: A0A0N7KML3, A0A0P0UZ90, A0A0P0VVU9, A0A0P0W7F2, A0A0P0WX25, A0A0P0XEL4, A0A0P0XJY5, A0A0P0Y5J2, A0A0P0YBH9, B9G4B3_ORYSJ, C7IYT3_ORYSJ, Q10NL9_ORYSJ, Q10PW8_ORYSJ, Q10SR3_ORYSJ, Q2QX63_ORYSJ, Q5KQJ9_ORYSJ, Q60DG8_ORYSJ, P0650H04.34, Q6L4S6_ORYSJ, Q6Z7L1_ORYSJ, Q75M28_ORYSJ
Mixed, incl. Misfolded protein binding, and Nuclear membrane fusion: A0A0P0UZ90, A0A0P0VVU9, A0A0P0W7F2, A0A0P0XEL4, A0A0P0XJY5, A0A0P0Y5J2, B9G4B3_ORYSJ, C7IYT3_ORYSJ, Q10NL9_ORYSJ, Q10PW8_ORYSJ, Q2QX63_ORYSJ, Q5KQJ9_ORYSJ, Q60DG8_ORYSJ, Q6L4S6_ORYSJ, Q6Z7L1_ORYSJ, Q75M28_ORYSJ
Hsp70 protein, and MreB/Mbl protein: A0A0P0W7F2, Q10PW8_ORYSJ, Q5KQJ9_ORYSJ, Q6L4S6_ORYSJ, Q75M28_ORYSJ
Mixed, incl. LRAT domain, and Src homology 3 domains: A0A0P0UZ90, A0A0P0XJY5, A0A0P0Y5J2, C7IYT3_ORYSJ, Q10NL9_ORYSJ
Hsp70 protein, and Chaperone DnaK: A0A0N7KML3, A0A0P0WX25, A0A0P0YBH9, Q10SR3_ORYSJ, P0650H04.34
Nucleotide exchange factor Fes1, and Regulation of apoptotic signaling pathway: Q0J0F7_ORYSJ, Q10NF0_ORYSJ, BIP5, Q6ZFX8_ORYSJ, Q852A6_ORYSJ
Heat shock protein Hsp90 family, and Hsp90 protein binding: A0A0N7KD20, A0A0P0W1L4, A0A0P0W604, A0A0P0XNN8, A0A0P0XPT3, HSP81-3, Q0IN14_ORYSJ, Q0J0Z5_ORYSJ, HSP81-1, SGT1, Q5Z814_ORYSJ, Q5Z9N8_ORYSJ, HSP81-2, Q69TG8_ORYSJ, RAR1, Q6YUA7_ORYSJ, Q6YXZ3_ORYSJ, OJ1014_E02.2, Q6Z6H8_ORYSJ, Q6ZCV7_ORYSJ, Q75M67_ORYSJ
Heat shock protein Hsp90, N-terminal, and Protein Sgt1-like: A0A0N7KD20, A0A0P0W1L4, A0A0P0W604, HSP81-3, Q0IN14_ORYSJ, Q0J0Z5_ORYSJ, HSP81-1, SGT1, Q5Z9N8_ORYSJ, HSP81-2, RAR1, Q6YUA7_ORYSJ, Q6ZCV7_ORYSJ
Heat shock protein Hsp90, N-terminal, and Protein Sgt1-like: A0A0P0W1L4, A0A0P0W604, HSP81-3, HSP81-1, SGT1, HSP81-2, RAR1
Mixed, incl. S-locus receptor kinase, C-terminal, and KIP1-like protein: A0A0P0VRX4, A0A0P0W7R2, A0A0P0XT92, Q7XH16_ORYSJ, Q7XTD4_ORYSJ, OJ1773_H01.121
Mixed, incl. Activator of Hsp90 ATPase, N-terminal, and Co-chaperone protein p23-like: A0A0P0XNN8, A0A0P0XPT3, Q5Z814_ORYSJ, Q69TG8_ORYSJ, Q6YXZ3_ORYSJ, OJ1014_E02.2, Q6Z6H8_ORYSJ, Q75M67_ORYSJ
Mixed, incl. Chaperonin ClpB, and DnaJ C terminal domain: CLPB3, Q10PE1_ORYSJ, HSFB2C, Q6L509_ORYSJ, Q9FTT4_ORYSJ
Chaperonin Cpn60/GroEL, and GroES chaperonin family: A0A0N7KLP9, A0A0P0V4X8, A0A0P0W6L8, A0A0P0WAW0, A0A0P0WU69, A0A0P0X6M4, C7J056_ORYSJ, C7J6P2_ORYSJ, DJA7A, Q10KY5_ORYSJ, Q10RW9_ORYSJ, Q2QU06_ORYSJ, Q2R2E6_ORYSJ, Q5TKQ5_ORYSJ, Q69QD5_ORYSJ, Q69Y99_ORYSJ, Q6K826_ORYSJ, Q6K850_ORYSJ, Q6ZFJ9_ORYSJ, Q7XC09_ORYSJ, Q84Z24_ORYSJ, Q8H903_ORYSJ, Q94H94_ORYSJ, Q9LWT6_ORYSJ
Chaperonin Cpn60/GroEL, and GroES chaperonin family: A0A0P0V4X8, A0A0P0W6L8, A0A0P0WAW0, A0A0P0WU69, A0A0P0X6M4, C7J056_ORYSJ, C7J6P2_ORYSJ, DJA7A, Q10KY5_ORYSJ, Q10RW9_ORYSJ, Q5TKQ5_ORYSJ, Q69QD5_ORYSJ, Q69Y99_ORYSJ, Q6K826_ORYSJ, Q6ZFJ9_ORYSJ, Q7XC09_ORYSJ, Q84Z24_ORYSJ, Q8H903_ORYSJ, Q9LWT6_ORYSJ
Chaperonin Cpn60, conserved site, and Chaperonin Cpn20: A0A0P0V4X8, A0A0P0WAW0, A0A0P0X6M4, Q10RW9_ORYSJ, Q5TKQ5_ORYSJ, Q69QD5_ORYSJ, Q69Y99_ORYSJ, Q6ZFJ9_ORYSJ, Q7XC09_ORYSJ, Q8H903_ORYSJ, Q9LWT6_ORYSJ
Chaperonin Cpn60, conserved site, and Chaperonin Cpn20: A0A0P0WAW0, A0A0P0X6M4, Q5TKQ5_ORYSJ, Q69QD5_ORYSJ, Q9LWT6_ORYSJ
Chaperonin 10 Kd subunit, and Chaperonin Cpn60/GroEL: A0A0P0W6L8, C7J6P2_ORYSJ, Q10KY5_ORYSJ, Q6K826_ORYSJ, Q84Z24_ORYSJ
Mixed, incl. Glucomannan 4-beta-mannosyltransferase activity, and EGF-type aspartate/asparagine hydroxylation site: A0A0P0VSZ7, A0A0P0XN18, A0A0P0XQ32, A0A0P0Y410, Q0E4M0_ORYSJ, Q7XZW2_ORYSJ
Endopeptidase Clp complex, and C-terminal, D2-small domain, of ClpB protein: A0A0N7KFI2, A0A0N7KKG2, A0A0N7KLM8, A0A0P0VHW4, A0A0P0VR14, A0A0P0VXA1, A0A0P0W0K8, A0A0P0WPU2, clpP, Q0DIJ1_ORYSJ, Q0JBL5_ORYSJ, Q0JMF9_ORYSJ, Q0JNQ7_ORYSJ, Q10LK7_ORYSJ, Q10P51_ORYSJ, Q50LH5_ORYSJ, CPLC4, Q5N8G6_ORYSJ, Q5NBG3_ORYSJ, Q5VQ13_ORYSJ, CLPD1, Q6H7I9_ORYSJ, Q6L4S1_ORYSJ, Q6ZAA3_ORYSJ, CLPB2, CLPC1, Q7XBR2_ORYSJ, CLPD2, Q852G0_ORYSJ
Endopeptidase Clp complex, and C-terminal, D2-small domain, of ClpB protein: A0A0N7KFI2, A0A0N7KKG2, A0A0P0VHW4, A0A0P0W0K8, A0A0P0WPU2, clpP, Q0JBL5_ORYSJ, Q0JMF9_ORYSJ, Q0JNQ7_ORYSJ, Q10LK7_ORYSJ, Q10P51_ORYSJ, Q50LH5_ORYSJ, Q5N8G6_ORYSJ, Q5VQ13_ORYSJ, CLPD1, Q6H7I9_ORYSJ, Q6L4S1_ORYSJ, Q6ZAA3_ORYSJ, CLPB2, CLPC1, Q7XBR2_ORYSJ, CLPD2, Q852G0_ORYSJ
ATP-dependent Clp protease proteolytic subunit, and Clp protease, ATP-binding subunit ClpX: A0A0N7KFI2, A0A0N7KKG2, A0A0P0VHW4, A0A0P0WPU2, clpP, Q0JBL5_ORYSJ, Q0JMF9_ORYSJ, Q0JNQ7_ORYSJ, Q10LK7_ORYSJ, Q10P51_ORYSJ, Q50LH5_ORYSJ, Q5N8G6_ORYSJ, Q5VQ13_ORYSJ, Q6H7I9_ORYSJ, Q6L4S1_ORYSJ, Q6ZAA3_ORYSJ, Q7XBR2_ORYSJ, Q852G0_ORYSJ
